Organism: Actinomadura syzygii. Proteins placed by automatic annotation (unreviewed entries).

Member: pyridoxal 5'-phosphate synthase (glutamine hydrolyzing) (EC 4.3.3.6). Genes: pdxS (FXF65_41525, A0A5D0TN49)
  aldehydo-D-ribose 5-phosphate + D-glyceraldehyde 3-phosphate + L-glutamine = pyridoxal 5'-phosphate + L-glutamate + phosphate + 3 H2O + H(+) [RHEA:31507]
Member: pyridoxal 5'-phosphate synthase (glutamine hydrolyzing) (EC 4.3.3.6); glutaminase (EC 3.5.1.2). Genes: pdxT (FXF65_41535, A0A5D0TPX3)
  aldehydo-D-ribose 5-phosphate + D-glyceraldehyde 3-phosphate + L-glutamine = pyridoxal 5'-phosphate + L-glutamate + phosphate + 3 H2O + H(+) [RHEA:31507]
  L-glutamine + H2O = L-glutamate + NH4(+) [RHEA:15889]

Pathway: pyridoxal 5'-phosphate biosynthesis (cofactor biosynthesis) in Actinomadura syzygii.
